Peptidoglycan biosynthesis - Sulfitobacter alexandrii
KEGG pathway suam00550
Organism: Sulfitobacter alexandrii (Prokaryotes > Bacteria > Alphaproteobacteria > Sulfitobacter)
Genes are placed on KEGG's reference pathway by orthology. The organism may not use every step.
Class: Metabolism > Glycan biosynthesis and metabolism

Peptidoglycan is a macromolecule made of long aminosugar strands cross-linked by short peptides. It forms the cell wall in bacteria surrounding the cytoplasmic membrane. The glycan strands are typically comprised of repeating N-acetylglucosamine (GlcNAc) and N-acetylmuramic acid (MurNAc) disaccharides. Each MurNAc is linked to a peptide of three to five amino acid residues. Disaccharide subunits are first assembled on the cytoplasmic side of the bacterial membrane on a polyisoprenoid anchor (lipid I and II). Polymerization of disaccharide subunits by transglycosylases and cross-linking of glycan strands by transpeptidases occur on the other side of the membrane. Bacterial cell wall biosynthesis inhibitors form a major class of antibiotics.

## Reactions
UDP-N-acetyl-alpha-D-glucosamine => UDP-N-acetyl-3-(1-carboxyvinyl)-D-glucosamine. Phosphoenolpyruvate + UDP-N-acetyl-alpha-D-glucosamine <=> UDP-N-acetyl-3-(1-carboxyvinyl)-D-glucosamine + Orthophosphate (R00660, EC 2.5.1.7). Catalysed by UDP-N-acetylglucosamine 1-carboxyvinyltransferase: BOO69_14870.
UDP-N-acetyl-3-(1-carboxyvinyl)-D-glucosamine => UDP-N-acetylmuramate. UDP-N-acetylmuramate + NAD+ <=> UDP-N-acetyl-3-(1-carboxyvinyl)-D-glucosamine + NADH + H+ (R03191, EC 1.3.1.98). Catalysed by UDP-N-acetylmuramate dehydrogenase: BOO69_06225.
UDP-N-acetylmuramate => UDP-N-acetylmuramoyl-L-alanine. ATP + UDP-N-acetylmuramate + L-Alanine <=> ADP + Orthophosphate + UDP-N-acetylmuramoyl-L-alanine (R03193, EC 6.3.2.8). Catalysed by UDP-N-acetylmuramate--alanine ligase: BOO69_06205.
UDP-N-acetylmuramoyl-L-alanine => UDP-N-acetylmuramoyl-L-alanyl-D-glutamate. ATP + UDP-N-acetylmuramoyl-L-alanine + D-Glutamate <=> ADP + Orthophosphate + UDP-N-acetylmuramoyl-L-alanyl-D-glutamate (R02783, EC 6.3.2.9). Catalysed by UDP-N-acetylmuramoylalanine--D-glutamate ligase: BOO69_06180.
UDP-N-acetylmuramoyl-L-alanyl-gamma-D-glutamyl-L-lysine + D-Alanyl-D-alanine => UDPMurNAc(oyl-L-Ala-D-gamma-Glu-L-Lys-D-Ala-D-Ala). ATP + UDP-N-acetylmuramoyl-L-alanyl-gamma-D-glutamyl-L-lysine + D-Alanyl-D-alanine <=> ADP + Orthophosphate + UDPMurNAc(oyl-L-Ala-D-gamma-Glu-L-Lys-D-Ala-D-Ala) (R04573, EC 6.3.2.10). Catalysed by UDP-N-acetylmuramoyl-tripeptide--D-alanyl-D-alanine ligase: BOO69_06165.
UDPMurNAc(oyl-L-Ala-D-gamma-Glu-L-Lys-D-Ala-D-Ala) + di-trans,poly-cis-Undecaprenyl phosphate => MurAc(oyl-L-Ala-D-gamma-Glu-L-Lys-D-Ala-D-Ala)-diphospho-undecaprenol. UDPMurNAc(oyl-L-Ala-D-gamma-Glu-L-Lys-D-Ala-D-Ala) + di-trans,poly-cis-Undecaprenyl phosphate <=> UMP + MurAc(oyl-L-Ala-D-gamma-Glu-L-Lys-D-Ala-D-Ala)-diphospho-undecaprenol (R05629, EC 2.7.8.13). Catalysed by phospho-N-acetylmuramoyl-pentapeptide-transferase: BOO69_06170.
MurAc(oyl-L-Ala-D-gamma-Glu-L-Lys-D-Ala-D-Ala)-diphospho-undecaprenol => Undecaprenyl-diphospho-N-acetylmuramoyl-(N-acetylglucosamine)-L-alanyl-gamma-D-glutamyl-L-lysyl-D-alanyl-D-alanine. MurAc(oyl-L-Ala-D-gamma-Glu-L-Lys-D-Ala-D-Ala)-diphospho-undecaprenol + UDP-N-acetyl-alpha-D-glucosamine <=> Undecaprenyl-diphospho-N-acetylmuramoyl-(N-acetylglucosamine)-L-alanyl-gamma-D-glutamyl-L-lysyl-D-alanyl-D-alanine + UDP (R05662, EC 2.4.1.227). Catalysed by UDP-N-acetylglucosamine--N-acetylmuramyl-(pentapeptide) pyrophosphoryl-undecaprenol N-acetylglucosamine transferase: BOO69_06200.
UDP-N-acetylmuramoyl-L-alanyl-D-glutamate => UDP-N-acetylmuramoyl-L-alanyl-gamma-D-glutamyl-meso-2,6-diaminopimelate. ATP + UDP-N-acetylmuramoyl-L-alanyl-D-glutamate + meso-2,6-Diaminoheptanedioate <=> ADP + Orthophosphate + UDP-N-acetylmuramoyl-L-alanyl-gamma-D-glutamyl-meso-2,6-diaminopimelate (R02788, EC 6.3.2.13). Catalysed by UDP-N-acetylmuramoyl-L-alanyl-D-glutamate--2,6-diaminopimelate ligase: BOO69_06160.
UDP-N-acetylmuramoyl-L-alanyl-gamma-D-glutamyl-meso-2,6-diaminopimelate + D-Alanyl-D-alanine => UDP-N-acetylmuramoyl-L-alanyl-D-glutamyl-6-carboxy-L-lysyl-D-alanyl-D-alanine. ATP + UDP-N-acetylmuramoyl-L-alanyl-gamma-D-glutamyl-meso-2,6-diaminopimelate + D-Alanyl-D-alanine <=> ADP + Orthophosphate + UDP-N-acetylmuramoyl-L-alanyl-D-glutamyl-6-carboxy-L-lysyl-D-alanyl-D-alanine (R04617, EC 6.3.2.10). Catalysed by UDP-N-acetylmuramoyl-tripeptide--D-alanyl-D-alanine ligase: BOO69_06165.
UDP-N-acetylmuramoyl-L-alanyl-D-glutamyl-6-carboxy-L-lysyl-D-alanyl-D-alanine + di-trans,poly-cis-Undecaprenyl phosphate => Undecaprenyl-diphospho-N-acetylmuramoyl-L-alanyl-D-glutamyl-meso-2,6-diaminopimeloyl-D-alanyl-D-alanine. UDP-N-acetylmuramoyl-L-alanyl-D-glutamyl-6-carboxy-L-lysyl-D-alanyl-D-alanine + di-trans,poly-cis-Undecaprenyl phosphate <=> UMP + Undecaprenyl-diphospho-N-acetylmuramoyl-L-alanyl-D-glutamyl-meso-2,6-diaminopimeloyl-D-alanyl-D-alanine (R05630, EC 2.7.8.13). Catalysed by phospho-N-acetylmuramoyl-pentapeptide-transferase: BOO69_06170.
Undecaprenyl-diphospho-N-acetylmuramoyl-L-alanyl-D-glutamyl-meso-2,6-diaminopimeloyl-D-alanyl-D-alanine => Undecaprenyl-diphospho-N-acetylmuramoyl-(N-acetylglucosamine)-L-alanyl-D-glutamyl-meso-2,6-diaminopimeloyl-D-alanyl-D-alanine. Undecaprenyl-diphospho-N-acetylmuramoyl-L-alanyl-D-glutamyl-meso-2,6-diaminopimeloyl-D-alanyl-D-alanine + UDP-N-acetyl-alpha-D-glucosamine <=> Undecaprenyl-diphospho-N-acetylmuramoyl-(N-acetylglucosamine)-L-alanyl-D-glutamyl-meso-2,6-diaminopimeloyl-D-alanyl-D-alanine + UDP (R05032, EC 2.4.1.227). Catalysed by UDP-N-acetylglucosamine--N-acetylmuramyl-(pentapeptide) pyrophosphoryl-undecaprenol N-acetylglucosamine transferase: BOO69_06200.
UDP-N-acetyl-3-(1-carboxyvinyl)-D-glucosamine => UDP-N-acetylmuramate. UDP-N-acetylmuramate + NADP+ <=> UDP-N-acetyl-3-(1-carboxyvinyl)-D-glucosamine + NADPH + H+ (R03192, EC 1.3.1.98). Catalysed by UDP-N-acetylmuramate dehydrogenase: BOO69_06225.
D-Alanine <=> D-Alanyl-D-alanine. ATP + 2 D-Alanine <=> ADP + Orthophosphate + D-Alanyl-D-alanine (R01150, EC 6.3.2.4). Catalysed by D-alanine-D-alanine ligase: BOO69_06230.
trans,trans-Farnesyl diphosphate => di-trans,poly-cis-Undecaprenyl diphosphate. trans,trans-Farnesyl diphosphate + 8 Isopentenyl diphosphate <=> di-trans,poly-cis-Undecaprenyl diphosphate + 8 Diphosphate (R06447, EC 2.5.1.31). Catalysed by undecaprenyl diphosphate synthase: BOO69_09250.
di-trans,poly-cis-Undecaprenyl diphosphate => di-trans,poly-cis-Undecaprenyl phosphate. di-trans,poly-cis-Undecaprenyl diphosphate + H2O <=> di-trans,poly-cis-Undecaprenyl phosphate + Orthophosphate (R05627, EC 3.6.1.27). Catalysed by undecaprenyl-diphosphatase: BOO69_00320.

## Other genes on the map
BOO69_00355: monofunctional biosynthetic peptidoglycan transglycosylase [K03814; EC 2.4.99.28]
BOO69_09815: penicillin-binding protein [K05366; EC 2.4.99.28, 3.4.16.4]
BOO69_17080: penicillin-binding protein 1C [K05367; EC 2.4.99.28]
BOO69_06195: putative lipid II flippase FtsW [K03588; EC 2.4.99.28]
BOO69_15910: rod shape-determining protein RodA [K05837; EC 2.4.99.28]
BOO69_15905: penicillin-binding protein 2 [K05515; EC 3.4.16.4]
BOO69_06155: cell division protein FtsI [K03587; EC 3.4.16.4]
BOO69_11245: D-alanyl-D-alanine carboxypeptidase [K07258; EC 3.4.16.4]
BOO69_15665: D-alanyl-D-alanine carboxypeptidase [K07258; EC 3.4.16.4]
BOO69_15330: D-alanyl-D-alanine carboxypeptidase/D-alanyl-D-alanine-endopeptidase [K07259; EC 3.4.16.4, 3.4.21.-]
